L-leucine biosynthesis in Chryseobacterium mucoviscidosis

Class: Amino-acid biosynthesis. Proteins placed by automatic annotation (unreviewed entries).

Sub-pathway: L-leucine from 3-methyl-2-oxobutanoate
Step 2 of 4: 3-isopropylmalate dehydratase (EC 4.2.1.33). Genes: leuC (B0E34_13180, A0A202BYB0), leuD (B0E34_13185, A0A202BYC5)
  (2R,3S)-3-isopropylmalate = (2S)-2-isopropylmalate [RHEA:32287]
Step 3 of 4: 3-isopropylmalate dehydrogenase (EC 1.1.1.85). Genes: leuB (B0E34_13190, A0A202BYP8)
  (2R,3S)-3-isopropylmalate + NAD(+) = 4-methyl-2-oxopentanoate + CO2 + NADH [RHEA:32271]
Step 4 of 4: branched-chain-amino-acid transaminase (EC 2.6.1.42). Genes: B0E34_12315 (A0A202BYE4)
  L-valine + 2-oxoglutarate = 3-methyl-2-oxobutanoate + L-glutamate [RHEA:24813]
  L-leucine + 2-oxoglutarate = 4-methyl-2-oxopentanoate + L-glutamate [RHEA:18321]
  L-isoleucine + 2-oxoglutarate = (S)-3-methyl-2-oxopentanoate + L-glutamate [RHEA:24801]
Step 4 of 4: branched-chain-amino-acid transaminase (EC 2.6.1.42). Genes: ilvE (B0E34_15420, A0A202BWX2)
  L-valine + 2-oxoglutarate = 3-methyl-2-oxobutanoate + L-glutamate [RHEA:24813]
  L-isoleucine + 2-oxoglutarate = (S)-3-methyl-2-oxopentanoate + L-glutamate [RHEA:24801]
  L-leucine + 2-oxoglutarate = 4-methyl-2-oxopentanoate + L-glutamate [RHEA:18321]
